Organism: Hyaloscypha variabilis F. Proteins placed by automatic annotation (unreviewed entries).

Sub-pathway: dimethylallyl diphosphate from isopentenyl diphosphate
Step 1 of 1: isopentenyl-diphosphate Delta-isomerase (EC 5.3.3.2). Genes: L207DRAFT_533109 (A0A2J6RCJ1)
  isopentenyl diphosphate = dimethylallyl diphosphate [RHEA:23284]

Pathway: dimethylallyl diphosphate biosynthesis (isoprenoid biosynthesis) in Hyaloscypha variabilis F.
